# Protein homeostasis > protein quality control > ER Quality Control (ERQC) machinery > calnexin/calreticulin chaperone system > CNX-CRT cycle

Organism: Punica granatum
Source: MapMan bin assignment (PLAZA 5.0)

Protein homeostasis > protein quality control > ER Quality Control (ERQC) machinery > calnexin/calreticulin chaperone system > CNX-CRT cycle > lectin chaperone (CNX) (3):
PGR102G0525 PGR102G2598 PGR119G1107

Protein homeostasis > protein quality control > ER Quality Control (ERQC) machinery > calnexin/calreticulin chaperone system > CNX-CRT cycle > lectin chaperone (CRT) (2):
PGR083G0650, PGR031G1500

Identifier: 19.1.1.1.1
Parent bin: Protein homeostasis > protein quality control > ER Quality Control (ERQC) machinery > calnexin/calreticulin chaperone system
Child terms with annotated genes: Protein homeostasis > protein quality control > ER Quality Control (ERQC) machinery > calnexin/calreticulin chaperone system > CNX-CRT cycle > lectin chaperone (CNX) (3); Protein homeostasis > protein quality control > ER Quality Control (ERQC) machinery > calnexin/calreticulin chaperone system > CNX-CRT cycle > lectin chaperone (CRT) (2)
